7,8-dihydroneopterin triphosphate biosynthesis in Mycolicibacterium celeriflavum

Class: Cofactor biosynthesis. Proteins placed by automatic annotation (unreviewed entries).

Sub-pathway: 7,8-dihydroneopterin triphosphate from GTP
Step 1 of 1: GTP cyclohydrolase I (EC 3.5.4.16). Genes: folE_2 (MCEL_37230, A0A1X0BSB3), folE_1 (MCEL_35000, A0A1X0C261)
  GTP + H2O = 7,8-dihydroneopterin 3'-triphosphate + formate + H(+) [RHEA:17473]
